Organism: Paenibacillus sambharensis. Proteins placed by automatic annotation (unreviewed entries).

Sub-pathway: IMP from hypoxanthine
Step 1 of 1: hypoxanthine phosphoribosyltransferase (EC 2.4.2.8). Genes: hpt (DNH61_15810, A0A2W1L495)
  IMP + diphosphate = hypoxanthine + 5-phospho-alpha-D-ribose 1-diphosphate [RHEA:17973]
  GMP + diphosphate = guanine + 5-phospho-alpha-D-ribose 1-diphosphate [RHEA:25424]

Pathway: IMP biosynthesis via salvage pathway (purine metabolism) in Paenibacillus sambharensis.
